One subsystem of AGORA2 Prevotella multisaccharivorax DSM 17128, a genome-scale metabolic model of Prevotella multisaccharivorax DSM 17128, version 2.01: 28 reactions and 14 genes.
Reactions are grouped by the subsystem they have in other AGORA2 strains.

1. glucosamine-1-phosphate N-acetyltransferase, EC 2.3.1.157
   Acetyl-CoA + D-Glucosamine 1-phosphate => N-Acetyl-D-glucosamine 1-phosphate + CoA + H+  (cytoplasm)

2. glutamine synthetase (uaaAgld), EC 6.3.1.2
   ATP + Ammonium + Undecaprenyl-diphospho-N-acetylmuramoyl-(N-acetylglucosamine)-L-alanyl-D-glutamyl-L-lysyl-D-alanyl-D-alanine => ADP + H+ + phosphate + Undecaprenyl-diphospho-N-acetylmuramoyl-(N-acetylglucosamine)-L-alanyl-D-glutaminyl-L-lysyl-D-alanyl-D-alanine  (cytoplasm)
   Genes: PREMU_RS00935

3. phosphoglucosamine mutase, EC 5.4.2.10
   D-Glucosamine 1-phosphate <=> D-Glucosamine 6-phosphate  (cytoplasm)
   Genes: PREMU_RS13050

4. DTDP-4-Dehydrorhamnose 3, 5-Epimerase, EC 5.1.3.13
   dTDP-4-dehydro-6-deoxy-alpha-D-glucose(2-) => dTDP-4-dehydro-6-deoxy-L-mannose(2-)  (cytoplasm)
   Genes: PREMU_RS06000

5. myristoyl-lipoteichoic acid synthesis (n=24), linked, N-acetylglucosamine substituted, EC 2.7.8.-
   Myristoyllipoteichoic acid (n=24), linked, unsubstituted + 24 UDP-N-acetyl-alpha-D-glucosamine(2-) <=> 24 H+ + Myristoyllipoteichoic acid (n=24), linked, N-acetyl-D-glucosamine + 24 UDP  (cytoplasm)
   Genes: PREMU_RS05185

6. palmitoyl-lipoteichoic acid synthesis (n=24), linked, N-acetylglucosamine substituted, EC 2.7.8.-
   Palmitoyllipoteichoic acid (n=24), linked, unsubstituted + 24 UDP-N-acetyl-alpha-D-glucosamine(2-) <=> 24 H+ + Palmitoyllipoteichoic acid (n=24), linked, N-acetyl-D-glucosamine + 24 UDP  (cytoplasm)
   Genes: PREMU_RS05185

7. stearoyl-lipoteichoic acid synthesis (n=24), linked, N-acetylglucosamine substituted, EC 2.7.8.-
   Stearoyllipoteichoic acid (n=24), linked, unsubstituted + 24 UDP-N-acetyl-alpha-D-glucosamine(2-) <=> 24 H+ + Stearoyllipoteichoic acid (n=24), linked, N-acetyl-D-glucosamine + 24 UDP  (cytoplasm)
   Genes: PREMU_RS05185

8. anteisopentadecanoyl-lipoteichoic acid synthesis (n=24), linked, N-acetylglucosamine substituted, EC 2.7.8.-
   Anteisopentadecanoyllipoteichoic acid (n=24), linked, unsubstituted + 24 UDP-N-acetyl-alpha-D-glucosamine(2-) <=> Anteisopentadecanoyllipoteichoic acid (n=24), linked, N-acetyl-D-glucosamine + 24 H+ + 24 UDP  (cytoplasm)
   Genes: PREMU_RS05185

9. anteisoheptadecanoyl-lipoteichoic acid synthesis (n=24), linked, N-acetylglucosamine substituted, EC 2.7.8.-
   Anteisoheptadecanoyllipoteichoic acid (n=24), linked, unsubstituted + 24 UDP-N-acetyl-alpha-D-glucosamine(2-) <=> Anteisoheptadecanoyllipoteichoic acid (n=24), linked, N-acetyl-D-glucosamine + 24 H+ + 24 UDP  (cytoplasm)
   Genes: PREMU_RS05185

10. isotetradecanoyl-lipoteichoic acid synthesis (n=24), linked, N-acetylglucosamine substituted, EC 2.7.8.-
   Isotetradecanoyllipoteichoic acid (n=24), linked, unsubstituted + 24 UDP-N-acetyl-alpha-D-glucosamine(2-) <=> 24 H+ + Isotetradecanoyllipoteichoic acid (n=24), linked, N-acetyl-D-glucosamine + 24 UDP  (cytoplasm)
   Genes: PREMU_RS05185

11. isopentadecanoyl-lipoteichoic acid synthesis (n=24), linked, N-acetylglucosamine substituted, EC 2.7.8.-
   Isopentadecanoyllipoteichoic acid (n=24), linked, unsubstituted + 24 UDP-N-acetyl-alpha-D-glucosamine(2-) <=> 24 H+ + Isopentadecanoyllipoteichoic acid (n=24), linked, N-acetyl-D-glucosamine + 24 UDP  (cytoplasm)
   Genes: PREMU_RS05185

12. isohexadecanoyl-lipoteichoic acid synthesis (n=24), linked, N-acetylglucosamine substituted, EC 2.7.8.-
   Isohexadecanoyllipoteichoic acid (n=24), linked, unsubstituted + 24 UDP-N-acetyl-alpha-D-glucosamine(2-) <=> 24 H+ + Isohexadecanoyllipoteichoic acid (n=24), linked, N-acetyl-D-glucosamine + 24 UDP  (cytoplasm)
   Genes: PREMU_RS05185

13. isoheptadecanoyl-lipoteichoic acid synthesis (n=24), linked, N-acetylglucosamine substituted, EC 2.7.8.-
   Isoheptadecanoyllipoteichoic acid (n=24), linked, unsubstituted + 24 UDP-N-acetyl-alpha-D-glucosamine(2-) <=> 24 H+ + Isoheptadecanoyllipoteichoic acid (n=24), linked, N-acetyl-D-glucosamine + 24 UDP  (cytoplasm)
   Genes: PREMU_RS05185

14. UDP-N-acetylenolpyruvoylglucosamine reductase, EC 1.1.1.158
   H+ + NADPH + UDP-N-acetyl-3-O-(1-carboxyvinyl)-D-glucosamine => NADP+ + UDP-N-acetylmuramate  (cytoplasm)
   Genes: PREMU_RS09320

15. UDP-N-acetylmuramoyl-L-alanine synthetase, EC 6.3.2.8
   L-alanine + ATP + UDP-N-acetylmuramate => ADP + H+ + phosphate + UDP-N-acetylmuramoyl-L-alanine  (cytoplasm)
   Genes: PREMU_RS01975

16. UDP-N-acetylmuramoyl-L-alanyl-D-glutamate synthetase, EC 6.3.2.9
   ATP + D-Glutamate + UDP-N-acetylmuramoyl-L-alanine => ADP + H+ + phosphate + UDP-N-acetylmuramoyl-L-alanyl-D-glutamate  (cytoplasm)
   Genes: PREMU_RS01990

17. UDP-N-acetylmuramoyl-L-alanyl-D-glutamyl-meso-2,6-diaminopimelate synthetase, EC 6.3.2.13
   meso-2,6-Diaminoheptanedioate + ATP + UDP-N-acetylmuramoyl-L-alanyl-D-glutamate => ADP + H+ + phosphate + UDP-N-acetylmuramoyl-L-alanyl-D-gamma-glutamyl-meso-2,6-diaminopimelate  (cytoplasm)
   Genes: PREMU_RS02000

18. UDP-N-acetylmuramoyl-L-alanyl-D-glutamyl-meso-2,6-diaminopimeloyl-D-alanyl-D-alanine synthetase, EC 6.3.2.15
   D-Alanyl-D-alanine + ATP + UDP-N-acetylmuramoyl-L-alanyl-D-gamma-glutamyl-meso-2,6-diaminopimelate => ADP + H+ + phosphate + UDP-N-acetylmuramoyl-L-alanyl-D-glutamyl-meso-2,6-diaminopimeloyl-D-alanyl-D-alanine  (cytoplasm)

19. phospho-N-acetylmuramoyl-pentapeptide-transferase (meso-2,6-diaminopimelate), EC 2.7.8.13
   Undecaprenyl phosphate + UDP-N-acetylmuramoyl-L-alanyl-D-glutamyl-meso-2,6-diaminopimeloyl-D-alanyl-D-alanine => Undecaprenyl-diphospho-N-acetylmuramoyl-L-alanyl-D-glutamyl-meso-2,6-diaminopimeloyl-D-alanyl-D-alanine + UMP  (cytoplasm)
   Genes: PREMU_RS01995

20. UDP-N-acetylglucosamine-N-acetylmuramyl-(pentapeptide)pyrophosphoryl-undecaprenol N-acetylglucosamine transferase, EC 2.4.1.227
   UDP-N-acetyl-alpha-D-glucosamine(2-) + Undecaprenyl-diphospho-N-acetylmuramoyl-L-alanyl-D-glutamyl-meso-2,6-diaminopimeloyl-D-alanyl-D-alanine => H+ + Undecaprenyl-diphospho-N-acetylmuramoyl-(N-acetylglucosamine)-L-ala-D-glu-meso-2,6-diaminopimeloyl-D-ala-D-ala + UDP  (cytoplasm)
   Genes: PREMU_RS01980

21. glutamine synthetase (uaagmda), EC 6.3.1.2
   ATP + Ammonium + Undecaprenyl-diphospho-N-acetylmuramoyl-(N-acetylglucosamine)-L-ala-D-glu-meso-2,6-diaminopimeloyl-D-ala-D-ala => ADP + H+ + phosphate + Undecaprenyl-diphospho-N-acetylmuramoyl-(N-acetylglucosamine)-L-alanyl-D-glutaminyl-meso-2,6-diaminopimeloyl-D-alanyl-D-alanine  (cytoplasm)
   Genes: PREMU_RS00935

22. Peptidoglycan subunit synthesis
   Peptidoglycan polymer (n-1 subunits) + H+ + Undecaprenyl-diphospho-N-acetylmuramoyl-(N-acetylglucosamine)-L-ala-D-glu-meso-2,6-diaminopimeloyl-D-ala-D-ala => Peptidoglycan polymer (n subunits) + CO2 + Undecaprenyl diphosphate  (cytoplasm)
   Genes: PREMU_RS08425

23. undecaprenyl-diphosphatase, EC 3.6.1.27
   H2O + Undecaprenyl diphosphate => H+ + phosphate + Undecaprenyl phosphate  (cytoplasm)
   Genes: PREMU_RS06090

24. UDP-N-acetylglucosamine:undecaprenylphosphate N-acetylglucosamine -1-phosphate transferase, EC 2.7.8.33
   UDP-N-acetyl-alpha-D-glucosamine(2-) + Undecaprenyl phosphate => UMP + Undecaprenyl diphospho N-acetyl-glucosamine  (cytoplasm)
   Genes: PREMU_RS05185

25. phospho-N-acetylmuramoyl-pentapeptide-transferase (gamma-glutamate), EC 2.7.8.13
   UDP-N-acetylmuramoyl-L-alanyl-gamma-D-glutamyl-L-lysyl-D-alanyl-D-alanine + Undecaprenyl phosphate => Undecaprenyl-diphospho-N-acetylmuramoyl-L-alanyl-gamma-D-glutamyl-L-lysyl-D-alanyl-D-alanine + UMP  (cytoplasm)
   Genes: PREMU_RS01995

26. UDP-N-acetylglucosamine-N-acetylmuramyl-(pentapeptide)pyrophosphoryl-undecaprenol N-acetylglucosamine transferase, EC 2.4.1.227
   Undecaprenyl-diphospho-N-acetylmuramoyl-L-alanyl-gamma-D-glutamyl-L-lysyl-D-alanyl-D-alanine + UDP-N-acetyl-alpha-D-glucosamine(2-) => H+ + Undecaprenyl-diphospho-N-acetylmuramoyl-(N-acetylglucosamine)-L-alanyl-gamma-D-glutamyl-L-lysyl-D-alanyl-D-alanine + UDP  (cytoplasm)
   Genes: PREMU_RS01980

27. glutamine synthetase (uaaGgla), EC 6.3.1.2
   ATP + Ammonium + Undecaprenyl-diphospho-N-acetylmuramoyl-(N-acetylglucosamine)-L-alanyl-gamma-D-glutamyl-L-lysyl-D-alanyl-D-alanine => ADP + H+ + phosphate + Undecaprenyl-diphospho-N-acetylmuramoyl-(N-acetylglucosamine)-L-alanyl-D-isoglutaminyl-L-lysyl-D-alanyl-D-alanine  (cytoplasm)
   Genes: PREMU_RS00935

28. Undecaprenyl diphosphate synthase, EC 2.5.1.31
   Farnesyl diphosphate + 8 Isopentenyl diphosphate => 8 Diphosphate + Undecaprenyl diphosphate  (cytoplasm)
   Genes: PREMU_RS02675 or PREMU_RS11935

Genes: PREMU_RS05185, PREMU_RS00935, PREMU_RS01995, PREMU_RS08425, PREMU_RS13050, PREMU_RS06000, PREMU_RS02000, PREMU_RS01980, PREMU_RS01990, PREMU_RS01975, PREMU_RS09320, PREMU_RS06090, PREMU_RS02675, PREMU_RS11935

Subsystem: Cell wall biosynthesis